Fatty Acid Metabolism in cyanobacterium PCC 7702
Subsystem of EMBL GEMs cyanobacterium PCC 7702, a genome-scale metabolic model of cyanobacterium PCC 7702. It holds 5 reactions.
The model file names no subsystems; reactions are grouped by the subsystem or pathway that their identifiers have in BiGG, VMH, KEGG or MetaCyc, so a group may be only a fragment of its pathway.

1. Stearoyl CoA desaturase  n C180CoA   n C181CoA, EC 1.14.19.1
   H+ + NADPH + O2 + Stearoyl-CoA (n-C18:0CoA) -> 2 H2O + NADP+ + Octadecenoyl-CoA (n-C18:1CoA)  (cytosol)

2. FAO10
   ATP + 9 CoA + 7 FAD + 8 H2O + 8 NAD+ + Octadecenoate (n-C18:1) -> 9 Acetyl-CoA + AMP + 7 FADH2 + 8 H+ + 8 NADH + Diphosphate  (cytosol)

3. PLIPA1E160, EC 3.1.1.32
   H2O + Phosphatidylethanolamine (dihexadecanoyl, n-C16:0) -> 2-Acyl-sn-glycero-3-phosphoethanolamine (n-C16:0) + H+ + Hexadecanoate (n-C16:0)  (cytosol)

4. PLIPA1E180, EC 3.1.1.32
   H2O + Phosphatidylethanolamine (dioctadecanoyl, n-C18:0) -> 2-Acyl-sn-glycero-3-phosphoethanolamine (n-C18:0) + H+ + Octadecanoate (n-C18:0)  (cytosol)

5. Fatty acid oxidation (octadecanoate)
   ATP + 9 CoA + 8 FAD + 8 H2O + 8 NAD+ + Octadecanoate (n-C18:0) -> 9 Acetyl-CoA + AMP + 8 FADH2 + 8 H+ + 8 NADH + Diphosphate  (cytosol)